A KEGG organism pathway
Organism: Astur gentilis (Northern goshawk) (Eukaryotes > Animals > Birds > Accipitriformes)
The steps and any description are KEGG's general ones. This genome's genes are matched to them by orthology.
Only part of this genome's gene assignments is listed here.

Reaction sequence 1:
Step 1: Lactosylceramide => Globotriaosylceramide. UDP-D-galactose + Lactosylceramide <=> UDP + Globotriaosylceramide (R05960, EC 2.4.1.228). Catalysed by lactosylceramide 4-alpha-galactosyltransferase: A4GALT (126047922), 126047923.
Step 2: Globotriaosylceramide => Globoside. UDP-N-acetyl-D-galactosamine + Globotriaosylceramide <=> UDP + Globoside (R05962, EC 2.4.1.79). Catalysed by galactosylgalactosylglucosylceramide beta-D-acetylgalactosaminyltransferase: B3GALNT1 (126039173).

Further reactions:
* iGb3-Cer => iGb4-Cer. UDP-N-acetyl-D-galactosamine + iGb3-Cer <=> UDP + iGb4-Cer (R11321, EC 2.4.1.79). Catalysed by galactosylgalactosylglucosylceramide beta-D-acetylgalactosaminyltransferase: B3GALNT1.
* iGb4-Cer => (Gal)2 (GalNAc)2 (Glc)1 (Cer)1. UDP-N-acetyl-D-galactosamine + iGb4-Cer <=> UDP + G02977 (R11322, EC 2.4.1.88). Catalysed by globoside alpha-N-acetylgalactosaminyltransferase: GBGT1 (126052297).
* Globotriaosylceramide => Lactosylceramide. H2O + Globotriaosylceramide <=> D-Galactose + Lactosylceramide (R05961, EC 3.2.1.22). Catalysed by alpha-galactosidase: GLA (126050345).
* Globoside => Globotriaosylceramide. H2O + Globoside <=> N-Acetyl-D-galactosamine + Globotriaosylceramide (R05963, EC 3.2.1.52). Catalysed by hexosaminidase: HEXB (126035772), HEXA (126043846).
* Globoside => Galactosylgloboside. UDP-D-galactose + Globoside <=> UDP + Galactosylgloboside (R05964, EC 2.4.1.-). Catalysed by beta-1,3-galactosyltransferase 5: B3GALT5 (126053284).
* (Gal)4 (GalNAc)1 (Glc)1 (GlcNAc)1 (Cer)1 => (Gal)4 (GalNAc)1 (Glc)1 (GlcNAc)1 (LFuc)1 (Cer)1. GDP-L-fucose + G00103 <=> GDP + G00104 (R05904, EC 2.4.1.152). Catalysed by 4-galactosyl-N-acetylglucosaminide 3-alpha-L-fucosyltransferase: FUT9 (126045955).
* Galactosylgloboside => Monosialylgalactosylgloboside. CMP-N-acetylneuraminate + Galactosylgloboside <=> CMP + Monosialylgalactosylgloboside (R05967, EC 2.4.3.2). Catalysed by beta-galactoside alpha-2,3-sialyltransferase (sialyltransferase 4A): ST3GAL1 (126047779); beta-galactoside alpha-2,3-sialyltransferase (sialyltransferase 4B): ST3GAL2 (126040370).
* Monosialylgalactosylgloboside => V3(NeuAc)2-Gb5Cer. Monosialylgalactosylgloboside + CMP-N-acetylneuraminate <=> V3(NeuAc)2-Gb5Cer + CMP (R13175, EC 2.4.3.8). Catalysed by alpha-N-acetylneuraminate alpha-2,8-sialyltransferase (sialyltransferase 8A): ST8SIA1 (126047785).
* Globoside => Forssman antigen. UDP-N-acetyl-D-galactosamine + Globoside <=> UDP + Forssman antigen (R05965, EC 2.4.1.88). Catalysed by globoside alpha-N-acetylgalactosaminyltransferase: GBGT1.
* Forssman antigen => Globoside. H2O + Forssman antigen <=> N-Acetyl-D-galactosamine + Globoside (R05966, EC 3.2.1.49). Catalysed by alpha-N-acetylgalactosaminidase: NAGA (126047855).
* Globoside => IV4-alpha-Gal-Gb4Cer. UDP-D-galactose + Globoside <=> UDP + IV4-alpha-Gal-Gb4Cer (R11376, EC 2.4.1.228). Catalysed by lactosylceramide 4-alpha-galactosyltransferase: A4GALT, 126047923.
* IV4-alpha-Gal-Gb4Cer => NORint. UDP-N-acetyl-D-galactosamine + IV4-alpha-Gal-Gb4Cer <=> UDP + NORint (R11379, EC 2.4.1.79). Catalysed by galactosylgalactosylglucosylceramide beta-D-acetylgalactosaminyltransferase: B3GALNT1.
* NORint => NOR2 antigen. UDP-D-galactose + NORint <=> UDP + NOR2 antigen (R11377, EC 2.4.1.228). Catalysed by lactosylceramide 4-alpha-galactosyltransferase: A4GALT, 126047923.

This pathway is Glycosphingolipid biosynthesis - globo and isoglobo series - Astur gentilis (Northern goshawk).
KEGG pathway agen00603
Class: Metabolism > Glycan biosynthesis and metabolism

Modules complete in this genome:
* Glycosphingolipid biosynthesis, globo-series, LacCer => Gb4Cer (M00068)
